Cationic antimicrobial peptide (CAMP) resistance - Paenibacillus macerans
KEGG pathway pmae01503
Organism: Paenibacillus macerans (Prokaryotes > Bacteria > Bacilli > Paenibacillus)
Genes are placed on KEGG's reference pathway by orthology. The organism may not use every step.
Only part of this genome's gene assignments is listed here.
Class: Human Diseases > Drug resistance: antimicrobial

[Genes]
LMZ02_02225: efflux RND transporter periplasmic adaptor subunit [K03585]
mprF (LMZ02_21305): bifunctional lysylphosphatidylglycerol flippase/synthetase MprF [K14205; EC 2.3.2.3]
